# Clade-specific metabolism

Organism: Spirodela polyrhiza
Source: MapMan bin assignment (MapMan store resource 545)

Clade-specific metabolism > Brassicaceae (9):
spipo2g0124400, spipo11g0059400, spipo16g0031300, spipo12g0050500, spipo22g0003900, spipo12g0050400, spipo28g0026800, spipo5g0046100, spipo1g0050800

Identifier: 30
Child terms with annotated genes: Clade-specific metabolism > Brassicaceae (9)
